Immune infiltration in pancreatic cancer
Equus caballus pathway, WikiPathways WP5285
This pathway was inferred from Homo sapiens pathway WP5285.gpml (WP5285_r142090) with a 96.0% conversion rate.
Classified as: pancreatic cancer; T-helper 1 cell; myeloid suppressor cell; disease pathway; pancreatic stellate cell; T-helper 17 cell; pancreatic cancer pathway; regulatory T cell; fibroblast; T-helper 2 cell; macrophage; immune response pathway; neutrophil

Immune cell infiltration in pancreatic cancer. Various factors are secreted in the tumor microenvironment (TME) of pancreatic ductal adenocarcinoma (PDAC) that can either stimulate or inhibit PDAC development. Alteration of PDAC development by immune cells can be direct and/or indirect.

Used cell name abbreviations: MDSC = myeloid-derived suppressor cell, Treg = regulatory T cell, CAF = cancer associated fibroblast, PSC = pancreatic stellate cell, Th = CD4+ T helper cell.

Interactions:
- cell -> (IL1B, IL4, IL13, IFNG, CSF2)
- cell -> IL23A:IL12B complex
- cell -> IL12B:IL12A complex
- cell -> (TNF, NO)
- (IL1B, IL4, IL13, IFNG, CSF2) stimulates cell (PMID 27191744)
- cell -> (VEGFD, TGFB3, TGFB2, VEGFB, VEGFC, TGFB1, CSF2, VEGFA)
- cell -> CCL5
- (VEGFD, TGFB3, TGFB2, VEGFB, VEGFC, TGFB1, CSF2, VEGFA) stimulates cell
- (VEGFD, TGFB3, TGFB2, VEGFB, VEGFC, TGFB1, CSF2, VEGFA) -| cell
- cell -> CCL20
- cell -> (NO, CO, IL10)
- CCL20 stimulates cell
- cell -> CCL2 (PMID 32061257)
- cell -> (REG4, CXCL6)
- cell -> CXCL6
- cell -> (LGALS3, LGALS1, LGALS9, IL10, TGFB1, TGFB2, TGFB3, VEGFA, VEGFB, VEGFC, VEGFD)
- cell -> CCL28
- CCL5 stimulates cell
- cell -> (TGFB3, TGFB2, TGFB1, VEGFA, VEGFB, VEGFC, VEGFD)
- cell -> (IL10, IL6, LGALS1)
- (TGFB3, TGFB2, TGFB1, VEGFA, VEGFB, VEGFC, VEGFD) stimulates cell (PMID 32061257)
- (TGFB3, TGFB2, TGFB1, VEGFA, VEGFB, VEGFC, VEGFD) -| cell
- cell -> (IL2, IFNG, TNF)
- (IL2, IFNG, TNF) -| cell
- (IL10, IL6, LGALS1) -| cell
- (REG4, CXCL6) stimulates cell
- CXCL6 stimulates cell
- cell -> (MMP9, CXCL8)
- (MMP9, CXCL8) stimulates cell
- (LGALS3, LGALS1, LGALS9, IL10, TGFB1, TGFB2, TGFB3, VEGFA, VEGFB, VEGFC, VEGFD) -| cell (PMID 24315741)
- CCL28 stimulates cell
- cell -> CXCL12
- CXCL12 -| cell
- (NO, CO, IL10) -| cell
- IL23A:IL12B complex -| cell
- IL12B:IL12A complex -| cell
- (TNF, NO) -| cell
- (CCL2, CSF2) stimulates cell
- cell -> IFNG
- IFNG stimulates cell
- cell -> (IL17F, IL17D, IL25, IL17C, IL17B, IL17A)
- (IL17F, IL17D, IL25, IL17C, IL17B, IL17A) stimulates cell
- cell -> (CXCL1, CXCL8, IL13, IL4, IL6, IL10, TGFB3, TGFB2, TGFB1, VEGFC, VEGFD, VEGFB, VEGFA)
- (CXCL1, CXCL8, IL13, IL4, IL6, IL10, TGFB3, TGFB2, TGFB1, VEGFC, VEGFD, VEGFB, VEGFA) stimulates cell
- cell -> (IL5, IL13, IL4)
- (IL5, IL13, IL4) stimulates cell (this step stimulates cell)
- (IL5, IL13, IL4) stimulates cell

Genes and proteins (38): CXCL6, CCL28, CCL2, IL17F, VEGFD, TGFB3, CCL5, IL17D, CXCL12, IL25, LGALS3, IL17C, IL23A, TGFB2, IL1B, IL10, CSF2, REG4, IL17B, VEGFB, CCL20, LGALS1, VEGFC, MMP9, IL12B, IL12A, IL17A, TNF, CXCL1, IL5, IL6, IL2, IL13, CXCL8, TGFB1, VEGFA, IL4, IFNG

Metabolites: NO, CO

Diagram labels: M2 macrophage; MDSC; M1 macrophage; Treg; PDAC; Neutrophil; Th1; Th17; CAF; CD8+ T cell; PSC; Th2
Literature for components:
- CXCL6: PMID 32201508
- CCL28: PMID 28092365
- CCL5: PMID 32061257
- CXCL12: PMID 30060755
- IL10: PMID 30060755
- REG4: PMID 26531138
- CCL20: PMID 27797715
- MMP9: PMID 31799175
- IFNG: PMID 35046623
- LGALS1: PMID 30060755
References:
- Sideras K et al. (2014) Role of the immune system in pancreatic cancer progression and immune modulating treatment strategies. Cancer Treat Rev. PMID 24315741
- Ren B et al. (2018) Tumor microenvironment participates in metastasis of pancreatic cancer. Mol Cancer. PMID 30060755
- Liu B et al. (2016) Tumor-associated macrophage-derived CCL20 enhances the growth and metastasis of pancreatic cancer. Acta Biochim Biophys Sin (Shanghai). PMID 27797715
- Fan JQ et al. (2020) Current advances and outlooks in immunotherapy for pancreatic ductal adenocarcinoma. Mol Cancer. PMID 32061257
- Goulart MR et al. (2021) T cells in pancreatic cancer stroma. World J Gastroenterol. PMID 35046623
- Ma X et al. (2016) The pancreatic cancer secreted REG4 promotes macrophage polarization to M2 through EGFR/AKT/CREB pathway. Oncol Rep. PMID 26531138
- Masucci MT et al. (2019) Tumor Associated Neutrophils. Their Role in Tumorigenesis, Metastasis, Prognosis and Therapy. Front Oncol. PMID 31799175
- Roy I et al. (2017) Cancer cell chemokines direct chemotaxis of activated stellate cells in pancreatic ductal adenocarcinoma. Lab Invest. PMID 28092365
- Zhang R et al. (2020) CXCL5 overexpression predicts a poor prognosis in pancreatic ductal adenocarcinoma and is correlated with immune cell infiltration. J Cancer. PMID 32201508
- Cui R et al. (2016) Targeting tumor-associated macrophages to combat pancreatic cancer. Oncotarget. PMID 27191744
- Liu X et al. (2019) The reciprocal regulation between host tissue and immunecells in pancreatic ductal adenocarcinoma: new insights and therapeutic implications. Mol Cancer. PMID 31831007